Organism: Lupinus albus
Source: MapMan bin assignment (PLAZA 5.0)

Lectin (3):
Lalb_Chr12g0202621 Lalb_Chr13g0296901 Lalb_Chr08g0237621

Lectin (5):
Lalb_Chr06g0167481, Lalb_Chr19g0138391, Lalb_Chr21g0310331, Lalb_Chr03g0038071, Lalb_Chr02g0147851

MapMan bin: Protein homeostasis > protein quality control > ER Quality Control (ERQC) machinery > calnexin/calreticulin chaperone system > CNX-CRT cycle
Identifier: 19.1.1.1.1
Parent bin: Protein homeostasis > protein quality control > ER Quality Control (ERQC) machinery > calnexin/calreticulin chaperone system
Child terms with annotated genes: Protein homeostasis > protein quality control > ER Quality Control (ERQC) machinery > calnexin/calreticulin chaperone system > CNX-CRT cycle > lectin chaperone (CNX) (3); Protein homeostasis > protein quality control > ER Quality Control (ERQC) machinery > calnexin/calreticulin chaperone system > CNX-CRT cycle > lectin chaperone (CRT) (5)
